# Alanine, aspartate and glutamate metabolism - Pediococcus claussenii
KEGG pathway pce00250
Organism: Pediococcus claussenii (Prokaryotes > Bacteria > Bacilli > Pediococcus)
Projected from a reference pathway through KEGG orthologs, so not all of it need apply to this organism.
Class: Metabolism > Amino acid metabolism

Reactions
* Succinate semialdehyde => Succinate. Succinate semialdehyde + NAD+ + H2O <=> Succinate + NADH + H+ (R00713, EC 1.2.1.16). Catalysed by succinate-semialdehyde dehydrogenase / glutarate-semialdehyde dehydrogenase: PECL_637.
* Succinate semialdehyde => Succinate. Succinate semialdehyde + NADP+ + H2O <=> Succinate + NADPH + H+ (R00714, EC 1.2.1.16, 1.2.1.79). Catalysed by succinate-semialdehyde dehydrogenase / glutarate-semialdehyde dehydrogenase: PECL_637.
* L-Glutamate => L-Glutamine. ATP + L-Glutamate + Ammonia <=> ADP + Orthophosphate + L-Glutamine (R00253, EC 6.3.1.2). Catalysed by glutamine synthetase: glnA (PECL_1092).
* L-Glutamine => Ammonia + L-Glutamate. L-Glutamine + H2O <=> L-Glutamate + Ammonia (R00256, EC 6.3.5.5). Catalysed by carbamoyl-phosphate synthase large subunit: carB (PECL_1005), carB (PECL_482); carbamoyl-phosphate synthase small subunit: carA (PECL_1006), carA (PECL_481).
* L-Glutamine => Carbamoyl phosphate. 2 ATP + L-Glutamine + HCO3- + H2O <=> 2 ADP + Orthophosphate + L-Glutamate + Carbamoyl phosphate (R00575, EC 6.3.5.5). Catalysed by carbamoyl-phosphate synthase large subunit: carB; carbamoyl-phosphate synthase small subunit: carA.
* L-Glutamine => D-Glucosamine 6-phosphate. L-Glutamine + D-Fructose 6-phosphate <=> L-Glutamate + D-Glucosamine 6-phosphate (R00768, EC 2.6.1.16). Catalysed by glutamine---fructose-6-phosphate transaminase (isomerizing): glmS (PECL_574).
* L-Asparagine => L-Aspartate. L-Asparagine + H2O <=> L-Aspartate + Ammonia (R00485, EC 3.5.1.1). Catalysed by L-asparaginase: PECL_439.
* L-Aspartate <=> D-Aspartate (R00491, EC 5.1.1.13). Catalysed by aspartate racemase: PECL_1166.
* L-Aspartate <=> L-Asparagine. ATP + L-Aspartate + L-Glutamine + H2O <=> AMP + Diphosphate + L-Asparagine + L-Glutamate (R00578, EC 6.3.5.4). Catalysed by asparagine synthase (glutamine-hydrolysing): asnB (PECL_1169).
* L-Aspartate => N6-(1,2-Dicarboxyethyl)-AMP. GTP + IMP + L-Aspartate <=> GDP + Orthophosphate + N6-(1,2-Dicarboxyethyl)-AMP (R01135, EC 6.3.4.4). Catalysed by adenylosuccinate synthase: purA (PECL_791).
* N6-(1,2-Dicarboxyethyl)-AMP => Fumarate. N6-(1,2-Dicarboxyethyl)-AMP <=> Fumarate + AMP (R01083, EC 4.3.2.2). Catalysed by adenylosuccinate lyase: purB (PECL_792).
* L-Aspartate => N-Carbamoyl-L-aspartate. Carbamoyl phosphate + L-Aspartate <=> Orthophosphate + N-Carbamoyl-L-aspartate (R01397, EC 2.1.3.2). Catalysed by aspartate carbamoyltransferase catalytic subunit: pyrB (PECL_479).
